Organism: Orenia metallireducens. Proteins placed by automatic annotation (unreviewed entries).

Other members. Genes: efp (U472_05470, A0A1C0A9G9), efp (SAMN06265827_13133, A0A285I5G1)

Pathway: polypeptide chain elongation (protein biosynthesis) in Orenia metallireducens.
